Protoporphyrin-IX biosynthesis in Flaviaestuariibacter flavus

Class: Porphyrin-containing compound metabolism. Proteins placed by automatic annotation (unreviewed entries).

Sub-pathway: 5-aminolevulinate from L-glutamyl-tRNA(Glu)
Step 1 of 2: glutamyl-tRNA reductase (EC 1.2.1.70). Genes: hemA (EPD60_12550, A0A4R1B5G3)
  (S)-4-amino-5-oxopentanoate + tRNA(Glu) + NADP(+) = L-glutamyl-tRNA(Glu) + NADPH + H(+) [RHEA:12344]
Step 2 of 2: glutamate-1-semialdehyde 2,1-aminomutase (EC 5.4.3.8). Genes: hemL (EPD60_04145, A0A4R1BLK3)
  (S)-4-amino-5-oxopentanoate = 5-aminolevulinate [RHEA:14265]

Sub-pathway: coproporphyrinogen-III from 5-aminolevulinate
Step 1 of 4: porphobilinogen synthase (EC 4.2.1.24). Genes: EPD60_07810 (A0A4R1BEU9), hemB (EPD60_04150, A0A4R1BLN0)
  2 5-aminolevulinate = porphobilinogen + 2 H2O + H(+) [RHEA:24064]
Step 4 of 4: uroporphyrinogen decarboxylase (EC 4.1.1.37). Genes: hemE (EPD60_12535, A0A4R1B8D7), hemE (EPD60_07820, A0A4R1BEY8)
  uroporphyrinogen III + 4 H(+) = coproporphyrinogen III + 4 CO2 [RHEA:19865]

Sub-pathway: protoporphyrinogen-IX from coproporphyrinogen-III (AdoMet route)
Step 1 of 1: coproporphyrinogen dehydrogenase (EC 1.3.98.3). Genes: hemN (EPD60_00485, A0A4V2NX32)
  coproporphyrinogen III + 2 S-adenosyl-L-methionine = protoporphyrinogen IX + 2 5'-deoxyadenosine + 2 L-methionine + 2 CO2 [RHEA:15425]

Sub-pathway: protoporphyrin-IX from protoporphyrinogen-IX
Step 1 of 1. Genes: EPD60_12565 (A0A4R1B526)
  protoporphyrinogen IX + 3 A = protoporphyrin IX + 3 AH2 [RHEA:62000]
